Pathway: Alanine, aspartate and glutamate metabolism - Parasedimentitalea psychrophila
KEGG pathway ppso00250
Organism: Parasedimentitalea psychrophila (Prokaryotes > Bacteria > Alphaproteobacteria > Parasedimentitalea)
Genes are placed on KEGG's reference pathway by orthology. The organism may not use every step.
Class: Metabolism > Amino acid metabolism

## GABA (gamma-Aminobutyrate) shunt (module M00027, partly present)
Step 1: L-Glutamate => 4-Aminobutanoate. Reaction R00261. No gene is listed for this step.
Step 2: 4-Aminobutanoate <=> Succinate semialdehyde. 4-Aminobutanoate + Pyruvate <=> Succinate semialdehyde + L-Alanine (R10178, EC 2.6.1.96). Catalysed by 4-aminobutyrate---pyruvate transaminase: QPJ95_00870.
Step 3: Succinate semialdehyde => Succinate. Succinate semialdehyde + NAD+ + H2O <=> Succinate + NADH + H+ (R00713, EC 1.2.1.16). Catalysed by succinate-semialdehyde dehydrogenase / glutarate-semialdehyde dehydrogenase: QPJ95_05230, QPJ95_06440. Alternatively: Succinate semialdehyde + NADP+ + H2O <=> Succinate + NADPH + H+ (R00714, EC 1.2.1.16, 1.2.1.79). Catalysed by succinate-semialdehyde dehydrogenase / glutarate-semialdehyde dehydrogenase: QPJ95_05230, QPJ95_06440.

## Further reactions
  L-Glutamate <=> Ammonia + 2-Oxoglutarate. L-Glutamate + NAD+ + H2O <=> 2-Oxoglutarate + Ammonia + NADH + H+ (R00243, EC 1.4.1.3). Catalysed by glutamate dehydrogenase (NAD(P)+): QPJ95_14350.
  L-Glutamate <=> Ammonia + 2-Oxoglutarate. L-Glutamate + NADP+ + H2O <=> 2-Oxoglutarate + Ammonia + NADPH + H+ (R00248, EC 1.4.1.13, 1.4.1.3). Catalysed by glutamate dehydrogenase (NAD(P)+): QPJ95_14350; glutamate synthase (NADPH) large chain: gltB (QPJ95_08280); glutamate synthase (NADPH) small chain: QPJ95_08270.
  L-Glutamine + 2-Oxoglutarate => L-Glutamate. 2 L-Glutamate + NADP+ <=> L-Glutamine + 2-Oxoglutarate + NADPH + H+ (R00114, EC 1.4.1.13). Catalysed by glutamate synthase (NADPH) large chain: gltB; glutamate synthase (NADPH) small chain: QPJ95_08270.
  L-Glutamate => L-Glutamine. ATP + L-Glutamate + Ammonia <=> ADP + Orthophosphate + L-Glutamine (R00253, EC 6.3.1.2). Catalysed by glutamine synthetase: QPJ95_03660, QPJ95_12370, glnA (QPJ95_13245), QPJ95_23385, QPJ95_23395.
  L-Glutamine => Ammonia + L-Glutamate. L-Glutamine + H2O <=> L-Glutamate + Ammonia (R00256, EC 3.5.1.2, 6.3.5.5). Catalysed by carbamoyl-phosphate synthase large subunit: carB (QPJ95_12520); carbamoyl-phosphate synthase small subunit: carA (QPJ95_02770); phosphoribosylformylglycinamidine synthase subunit PurQ / glutaminase: purQ (QPJ95_16330).
  L-Glutamine => Carbamoyl phosphate. 2 ATP + L-Glutamine + HCO3- + H2O <=> 2 ADP + Orthophosphate + L-Glutamate + Carbamoyl phosphate (R00575, EC 6.3.5.5). Catalysed by carbamoyl-phosphate synthase large subunit: carB; carbamoyl-phosphate synthase small subunit: carA.
  L-Glutamine => D-Glucosamine 6-phosphate. L-Glutamine + D-Fructose 6-phosphate <=> L-Glutamate + D-Glucosamine 6-phosphate (R00768, EC 2.6.1.16). Catalysed by glutamine---fructose-6-phosphate transaminase (isomerizing): glmS (QPJ95_00415), QPJ95_03770.
  L-Glutamine => 5-Phosphoribosylamine. 5-Phosphoribosylamine + Diphosphate + L-Glutamate <=> L-Glutamine + 5-Phospho-alpha-D-ribose 1-diphosphate + H2O (R01072, EC 2.4.2.14). Catalysed by amidophosphoribosyltransferase: purF (QPJ95_00150).
  (S)-1-Pyrroline-5-carboxylate <=> L-Glutamate. (S)-1-Pyrroline-5-carboxylate + NAD+ + 2 H2O <=> L-Glutamate + NADH + H+ (R00707, EC 1.2.1.88). Catalysed by RHH-type transcriptional regulator, proline utilization regulon repressor / proline dehydrogenase / delta 1-pyrroline-5-carboxylate dehydrogenase: putA (QPJ95_23290).
  (S)-1-Pyrroline-5-carboxylate <=> L-Glutamate. (S)-1-Pyrroline-5-carboxylate + NADP+ + 2 H2O <=> L-Glutamate + NADPH + H+ (R00708, EC 1.2.1.88). Catalysed by RHH-type transcriptional regulator, proline utilization regulon repressor / proline dehydrogenase / delta 1-pyrroline-5-carboxylate dehydrogenase: putA.
  Pyruvate => L-Alanine. L-Alanine + NAD+ + H2O <=> Pyruvate + Ammonia + NADH + H+ (R00396, EC 1.4.1.1). Catalysed by alanine dehydrogenase: ald (QPJ95_09810).
  L-Alanine => Pyruvate. L-Alanine + Glyoxylate <=> Pyruvate + Glycine (R00369, EC 2.6.1.44). Catalysed by alanine-glyoxylate transaminase / serine-glyoxylate transaminase / serine-pyruvate transaminase: QPJ95_11095, QPJ95_11145, QPJ95_12825.
  L-Aspartate <=> Oxaloacetate. L-Aspartate + 2-Oxoglutarate <=> Oxaloacetate + L-Glutamate (R00355, EC 2.6.1.1). Catalysed by aspartate aminotransferase: QPJ95_15505; aspartate aminotransferase: QPJ95_09400.
  L-Asparagine => L-Aspartate. L-Asparagine + H2O <=> L-Aspartate + Ammonia (R00485, EC 3.5.1.1). Catalysed by L-asparaginase: QPJ95_18515.
  L-Aspartate => N6-(1,2-Dicarboxyethyl)-AMP. GTP + IMP + L-Aspartate <=> GDP + Orthophosphate + N6-(1,2-Dicarboxyethyl)-AMP (R01135, EC 6.3.4.4). Catalysed by adenylosuccinate synthase: QPJ95_12875.
  N6-(1,2-Dicarboxyethyl)-AMP => Fumarate. N6-(1,2-Dicarboxyethyl)-AMP <=> Fumarate + AMP (R01083, EC 4.3.2.2). Catalysed by adenylosuccinate lyase: purB (QPJ95_13205).
  L-Aspartate => N-Carbamoyl-L-aspartate. Carbamoyl phosphate + L-Aspartate <=> Orthophosphate + N-Carbamoyl-L-aspartate (R01397, EC 2.1.3.2). Catalysed by aspartate carbamoyltransferase catalytic subunit: QPJ95_05035.
  L-Aspartate => N-(L-Arginino)succinate. ATP + L-Citrulline + L-Aspartate <=> AMP + Diphosphate + N-(L-Arginino)succinate (R01954, EC 6.3.4.5). Catalysed by argininosuccinate synthase: QPJ95_07950.
  N-(L-Arginino)succinate => Fumarate. N-(L-Arginino)succinate <=> Fumarate + L-Arginine (R01086, EC 4.3.2.1). Catalysed by argininosuccinate lyase: argH (QPJ95_02415), argH (QPJ95_04795).

## Compounds on the reference map, across all species
Ammonia; Pyruvate; L-Glutamate; 2-Oxoglutarate; Oxaloacetate; L-Alanine; Succinate; L-Aspartate; L-Glutamine; Fumarate; L-Asparagine; Citrate; Carbamoyl phosphate; Succinate semialdehyde; 4-Aminobutanoate; D-Glucosamine 6-phosphate; D-Aspartate; N-Carbamoyl-L-aspartate; 2-Oxoglutaramate; N-Acetyl-L-aspartate; 2-Oxosuccinamate; 5-Phosphoribosylamine; N-(L-Arginino)succinate; N6-(1,2-Dicarboxyethyl)-AMP; (S)-1-Pyrroline-5-carboxylate; N-Acetylaspartylglutamate; beta-Citryl-L-glutamate; N-Acetylaspartylglutamylglutamate

## Related pathways
  Glycolysis / Gluconeogenesis; Citrate cycle (TCA cycle); Arginine biosynthesis; Purine metabolism; Pyrimidine metabolism; Glycine, serine and threonine metabolism; Monobactam biosynthesis; Lysine biosynthesis; Arginine and proline metabolism; Histidine metabolism; beta-Alanine metabolism; Cyanoamino acid metabolism; D-Amino acid metabolism; Glutathione metabolism; Amino sugar and nucleotide sugar metabolism; Pyruvate metabolism; Glyoxylate and dicarboxylate metabolism; Butanoate metabolism; C5-Branched dibasic acid metabolism; Nicotinate and nicotinamide metabolism; Pantothenate and CoA biosynthesis; Porphyrin metabolism; Nitrogen metabolism
